inosine 5'-phosphate degradation

Organism: Dokdonia sp. MED134
Source: GCF_000152925Cyc (gene list; steps from MetaCyc) (computationally predicted pathway/genome database)

Steps:
1. IMP + H2O + NAD+ <=> XMP + NADH + H+ (EC 1.1.1.205; IMP-DEHYDROG-RXN)
2. XMP + H2O => xanthosine + phosphate (EC 3.1.3.5; XMPXAN-RXN)
3. xanthosine + phosphate <=> xanthine + α-D-ribose-1-phosphate (EC 2.4.2.1; XANTHOSINEPHOSPHORY-RXN)
4. xanthine + NAD+ + H2O <=> urate + NADH + H+ (EC 1.17.1.4; RXN0-901)

Genes (4): MED134_RS14205, MED134_RS05230, MED134_RS06430, MED134_RS06580

Identifier: PWY-5695
Synonyms: IMP degradation; urate biosynthesis
Pathway class: Purine Nucleotide Degradation
Part of: purine nucleotides degradation II (aerobic); ureide biosynthesis
Expected taxonomic range: Bacteria; Metazoa; Fabaceae
